Organism: Marchantia polymorpha
Source: MapMan bin assignment (PLAZA 5.0)

Genes assigned to this bin (4):
Mapoly0007s0071 Mapoly0214s0004 Mapoly0007s0213 Mapoly0009s0187

MapMan bin: RNA biosynthesis > organelle machinery > transcriptional regulation > basal transcription factor (Sigma)
Identifier: 15.6.2.1
Parent bin: RNA biosynthesis > organelle machinery > transcriptional regulation
